L-arginine biosynthesis in Thermogutta terrifontis

Class: Amino-acid biosynthesis. Proteins placed by automatic annotation (unreviewed entries).

Sub-pathway: N(2)-acetyl-L-ornithine from L-glutamate
Step 1 of 4: amino-acid N-acetyltransferase (EC 2.3.1.1); glutamate N-acetyltransferase (EC 2.3.1.35). Genes: argJ (THTE_4452, A0A286RM57)
  L-glutamate + acetyl-CoA = N-acetyl-L-glutamate + CoA + H(+) [RHEA:24292]
  N(2)-acetyl-L-ornithine + L-glutamate = N-acetyl-L-glutamate + L-ornithine [RHEA:15349]
Step 2 of 4: acetylglutamate kinase (EC 2.7.2.8). Genes: argB (THTE_0903, A0A286RC34)
  N-acetyl-L-glutamate + ATP = N-acetyl-L-glutamyl 5-phosphate + ADP [RHEA:14629]
Step 3 of 4: N-acetyl-gamma-glutamyl-phosphate reductase (EC 1.2.1.38). Genes: argC (THTE_4453, A0A286RM58)
  N-acetyl-L-glutamate 5-semialdehyde + phosphate + NADP(+) = N-acetyl-L-glutamyl 5-phosphate + NADPH + H(+) [RHEA:21588]
Step 4 of 4: acetylornithine transaminase (EC 2.6.1.11). Genes: argD (THTE_0905, A0A286RC48)
  N(2)-acetyl-L-ornithine + 2-oxoglutarate = N-acetyl-L-glutamate 5-semialdehyde + L-glutamate [RHEA:18049]

Sub-pathway: carbamoyl phosphate from bicarbonate
Step 1 of 1: carbamoyl-phosphate synthase (glutamine-hydrolyzing) (EC 6.3.5.5). Genes: carA (THTE_4194, A0A286RLE2)
  hydrogencarbonate + L-glutamine + 2 ATP + H2O = carbamoyl phosphate + L-glutamate + 2 ADP + phosphate + 2 H(+) [RHEA:18633]
  L-glutamine + H2O = L-glutamate + NH4(+) [RHEA:15889]
Step 1 of 1: carbamoyl-phosphate synthase (glutamine-hydrolyzing) (EC 6.3.5.5); carbamoyl-phosphate synthase (ammonia) (EC 6.3.4.16). Genes: carB (THTE_1296, A0A286RD57)
  hydrogencarbonate + L-glutamine + 2 ATP + H2O = carbamoyl phosphate + L-glutamate + 2 ADP + phosphate + 2 H(+) [RHEA:18633]
  hydrogencarbonate + NH4(+) + 2 ATP = carbamoyl phosphate + 2 ADP + phosphate + 2 H(+) [RHEA:18029]

Sub-pathway: L-arginine from L-ornithine and carbamoyl phosphate
Step 2 of 3: argininosuccinate synthase (EC 6.3.4.5). Genes: argG (THTE_2541, A0A286RGR4)
  L-citrulline + L-aspartate + ATP = 2-(N(omega)-L-arginino)succinate + AMP + diphosphate + H(+) [RHEA:10932]
Step 3 of 3: argininosuccinate lyase (EC 4.3.2.1). Genes: argH (THTE_1299, A0A286RD65)
  2-(N(omega)-L-arginino)succinate = fumarate + L-arginine [RHEA:24020]
